Organism: Moelleriella libera RCEF 2490. Proteins placed by automatic annotation (unreviewed entries).

Sub-pathway: L-leucine from 3-methyl-2-oxobutanoate
Step 2 of 4: 3-isopropylmalate dehydratase (EC 4.2.1.33). Genes: AAL_02718 (A0A168EUP6)
  (2R,3S)-3-isopropylmalate = (2S)-2-isopropylmalate [RHEA:32287]

Pathway: L-leucine biosynthesis (amino-acid biosynthesis) in Moelleriella libera RCEF 2490.
